Fatty acid reduction for biolumincescence in Streptomyces cinnamoneus

Class: Lipid metabolism. Proteins placed by automatic annotation (unreviewed entries).

Member: long-chain-fatty-acyl-CoA reductase (EC 1.2.1.50). Genes: BLA24_09550 (A0A2G1XLN3)
  a long-chain fatty aldehyde + NADP(+) + CoA = a long-chain fatty acyl-CoA + NADPH + H(+) [RHEA:15437]
